Enterococcus mundtii DSM 4838
=============================

Carbohydrate-active enzymes of this genome, by CAZy family (locus or protein name [GenBank protein]).
Taxonomy ID: 53346
Lineage: cellular organisms; Bacteria; Bacillati; Bacillota; Bacilli; Lactobacillales; Enterococcaceae; Enterococcus
Glycoside Hydrolases (GH) in 72 proteins; GlycosylTransferases (GT) in 30 proteins; Polysaccharide Lyases (PL) in 2 proteins; Carbohydrate Esterases (CE) in 3 proteins; Auxiliary Activitys (AA) in 6 proteins; Carbohydrate-Binding Modules (CBM) in 25 proteins

GH1
  EM4838_10730 [AUB53449.1]
  EM4838_01255 [AUB51681.1]
  EM4838_14110 [AUB54036.1]
  EM4838_04610 [AUB52293.1]
  EM4838_15270 [AUB54263.1]
  EM4838_10795 [AUB53461.1]
  EM4838_02130 [AUB51845.1]
  EM4838_00225 [AUB54289.1]
  EM4838_09340 [AUB53189.1]
  EM4838_07710 [AUB52880.1]
GH2
  EM4838_11270 [AUB53544.1]
  EM4838_07390 [AUB52820.1]
GH4
  EM4838_00960 [AUB51629.1]
  EM4838_09345 [AUB53190.1]
GH13
  EM4838_11005 [AUB53498.1]
  EM4838_01010 [AUB51637.1]
  EM4838_00600 [AUB51562.1]
  EM4838_06500 [AUB52645.1]
GH18+CBM5
  EM4838_02285 [AUB51876.1]
  EM4838_03735 [AUB52145.1]
  EM4838_09950 [AUB53302.1]
  EM4838_09955 [AUB53303.1]
GH18+CBM5+CBM5
  EM4838_03715 [AUB52141.1]
GH23
  EM4838_13740 [AUB54395.1]
  EM4838_05990 [AUB54334.1]
  EM4838_04765 [AUB52320.1]
GH25
  EM4838_03595 [AUB54309.1]
  EM4838_11800 [AUB53641.1]
GH25+CBM50+CBM50
  EM4838_08205 [AUB52977.1]
  EM4838_03210 [AUB52045.1]
GH28
  EM4838_12515 [AUB53773.1]
GH31
  EM4838_14225 [AUB54059.1]
GH32
  EM4838_12370 [AUB53748.1]
GH35
  EM4838_11895 [AUB53658.1]
GH36
  EM4838_07395 [AUB52821.1]
  EM4838_06390 [AUB52623.1]
GH38
  EM4838_07115 [AUB52765.1]
  EM4838_11755 [AUB53633.1]
  EM4838_12610 [AUB53791.1]
GH42
  EM4838_06385 [AUB52622.1]
GH43
  EM4838_11575 [AUB53600.1]
  EM4838_11265 [AUB53543.1]
GH43+CBM91
  EM4838_12495 [AUB53769.1]
  EM4838_13470 [AUB53933.1]
GH51
  EM4838_11580 [AUB53601.1]
  EM4838_11605 [AUB53606.1]
GH53+CBM61
  EM4838_07695 [AUB52877.1]
GH65
  EM4838_00835 [AUB51606.1]
GH73
  EM4838_10980 [AUB53495.1]
  EM4838_00980 [AUB51631.1]
  EM4838_10220 [AUB53355.1]
  EM4838_05325 [AUB52428.1]
  EM4838_13325 [AUB53904.1]
  EM4838_15960 [AUB54507.1]
  EM4838_00300 [AUB54290.1]
GH73+CBM50
  EM4838_05910 [AUB52535.1]
GH73+CBM50+CBM50+CBM50+CBM50+CBM50+CBM50
  EM4838_12765 [AUB53821.1]
GH85+CBM32
  EM4838_06920 [AUB52726.1]
GH88
  EM4838_04500 [AUB52273.1]
  EM4838_11890 [AUB53657.1]
GH92
  EM4838_12625 [AUB53794.1]
GH105
  EM4838_15110 [AUB54231.1]
  EM4838_12520 [AUB53774.1]
GH125
  EM4838_12615 [AUB53792.1]
GH130
  EM4838_10995 [AUB53497.1]
GH154
  EM4838_04495 [AUB52272.1]
GH170
  EM4838_10565 [AUB53419.1]
  EM4838_05845 [AUB52523.1]
  EM4838_10780 [AUB53458.1]
GHnc
  EM4838_11430 [AUB53575.1]
GT2
  EM4838_04725 [AUB52314.1]
  EM4838_07470 [AUB52836.1]
  EM4838_03515 [AUB52104.1]
  EM4838_11245 [AUB54377.1]
  EM4838_07980 [AUB52932.1]
  EM4838_15295 [AUB54268.1]
  EM4838_03585 [AUB52116.1]
  EM4838_03525 [AUB54307.1]
  EM4838_03610 [AUB52120.1]
  EM4838_07465 [AUB52835.1]
  EM4838_01335 [AUB51697.1]
GT2+GT2
  EM4838_03575 [AUB52114.1]
GT4
  EM4838_03820 [AUB52162.1]
  EM4838_01785 [AUB51777.1]
  EM4838_01755 [AUB51771.1]
  EM4838_07990 [AUB52934.1]
  EM4838_03815 [AUB52161.1]
GT8
  EM4838_06870 [AUB52717.1]
  EM4838_06875 [AUB52718.1]
GT26
  EM4838_01775 [AUB51775.1]
GT28
  EM4838_03355 [AUB52073.1]
GT51
  EM4838_06045 [AUB52560.1]
  EM4838_09390 [AUB53199.1]
  EM4838_12580 [AUB53785.1]
GT108
  EM4838_11000 [AUB54371.1]
GT119
  EM4838_05485 [AUB52458.1]
  EM4838_04685 [AUB52306.1]
  EM4838_11220 [AUB53535.1]
  EM4838_04690 [AUB52307.1]
GTnc
  EM4838_03520 [AUB52105.1]
PL8
  EM4838_11865 [AUB53654.1]
PL33
  EM4838_04485 [AUB52270.1]
CE8
  EM4838_12505 (fragment) [AUB53771.1]
CE9
  EM4838_05265 [AUB52416.1]
CE12
  EM4838_12565 [AUB53783.1]
AA10
  EM4838_03740 [AUB52146.1]
  EM4838_02275 [AUB51874.1]
AA10+CBM12
  EM4838_06735 [AUB52690.1]
  EM4838_05955 [AUB52544.1]
  EM4838_15195 [AUB54248.1]
  EM4838_15190 [AUB54247.1]
CBM5+CBM5
  EM4838_02715 [AUB51951.1]
CBM34+GH13
  EM4838_06630 [AUB52671.1]
CBM50
  EM4838_01890 [AUB51798.1]
  EM4838_04875 [AUB52340.1]
  EM4838_05685 [AUB52492.1]
  EM4838_10295 [AUB53367.1]
  EM4838_05235 [AUB52410.1]
CBM50+GH19
  EM4838_12280 [AUB54386.1]